L-histidine biosynthesis in Methylobacterium pseudosasicola

Class: Amino-acid biosynthesis. Proteins placed by automatic annotation (unreviewed entries).

Sub-pathway: L-histidine from 5-phospho-alpha-D-ribose 1-diphosphate
Step 1 of 9: ATP phosphoribosyltransferase (EC 2.4.2.17). Genes: hisG (SAMN05192568_100990, A0A1I4K1Q8)
  1-(5-phospho-beta-D-ribosyl)-ATP + diphosphate = 5-phospho-alpha-D-ribose 1-diphosphate + ATP [RHEA:18473]
Step 2 of 9: phosphoribosyl-ATP diphosphatase (EC 3.6.1.31). Genes: hisE (SAMN05192568_101057, A0A1I4KCX9)
  1-(5-phospho-beta-D-ribosyl)-ATP + H2O = 1-(5-phospho-beta-D-ribosyl)-5'-AMP + diphosphate + H(+) [RHEA:22828]
Step 3 of 9: phosphoribosyl-AMP cyclohydrolase (EC 3.5.4.19); phosphoribosyl-ATP diphosphatase (EC 3.6.1.31). Genes: hisI (SAMN05192568_1004236, A0A1I4HIV7)
  1-(5-phospho-beta-D-ribosyl)-5'-AMP + H2O = 1-(5-phospho-beta-D-ribosyl)-5-[(5-phospho-beta-D-ribosylamino)methylideneamino]imidazole-4-carboxamide [RHEA:20049]
  1-(5-phospho-beta-D-ribosyl)-ATP + H2O = 1-(5-phospho-beta-D-ribosyl)-5'-AMP + diphosphate + H(+) [RHEA:22828]
Step 4 of 9: 1-(5-phosphoribosyl)-5-[(5-phosphoribosylamino)methylideneamino]imidazole-4-carboxamide isomerase (EC 5.3.1.16). Genes: hisA (SAMN05192568_103023, A0A1I4QJQ1)
  1-(5-phospho-beta-D-ribosyl)-5-[(5-phospho-beta-D-ribosylamino)methylideneamino]imidazole-4-carboxamide = 5-[(5-phospho-1-deoxy-D-ribulos-1-ylimino)methylamino]-1-(5-phospho-beta-D-ribosyl)imidazole-4-carboxamide [RHEA:15469]
Step 5 of 9: imidazole glycerol-phosphate synthase (EC 4.3.2.10). Genes: hisF (SAMN05192568_103021, A0A1I4QJD4)
  5-[(5-phospho-1-deoxy-D-ribulos-1-ylimino)methylamino]-1-(5-phospho-beta-D-ribosyl)imidazole-4-carboxamide + L-glutamine = D-erythro-1-(imidazol-4-yl)glycerol 3-phosphate + 5-amino-1-(5-phospho-beta-D-ribosyl)imidazole-4-carboxamide + L-glutamate + H(+) [RHEA:24793]
Step 5 of 9: imidazole glycerol-phosphate synthase (EC 4.3.2.10); glutaminase (EC 3.5.1.2). Genes: hisH (SAMN05192568_103024, A0A1I4QKR2)
  5-[(5-phospho-1-deoxy-D-ribulos-1-ylimino)methylamino]-1-(5-phospho-beta-D-ribosyl)imidazole-4-carboxamide + L-glutamine = D-erythro-1-(imidazol-4-yl)glycerol 3-phosphate + 5-amino-1-(5-phospho-beta-D-ribosyl)imidazole-4-carboxamide + L-glutamate + H(+) [RHEA:24793]
  L-glutamine + H2O = L-glutamate + NH4(+) [RHEA:15889]
Step 6 of 9: imidazoleglycerol-phosphate dehydratase (EC 4.2.1.19). Genes: hisB (SAMN05192568_103026, A0A1I4QJP2)
  D-erythro-1-(imidazol-4-yl)glycerol 3-phosphate = 3-(imidazol-4-yl)-2-oxopropyl phosphate + H2O [RHEA:11040]
Step 7 of 9: histidinol-phosphate transaminase (EC 2.6.1.9). Genes: hisC (SAMN05192568_1020116, A0A1I4NG06)
  L-histidinol phosphate + 2-oxoglutarate = 3-(imidazol-4-yl)-2-oxopropyl phosphate + L-glutamate [RHEA:23744]
Step 9 of 9: histidinol dehydrogenase (EC 1.1.1.23). Genes: hisD (SAMN05192568_10515, A0A1I4T9M5)
  L-histidinol + 2 NAD(+) + H2O = L-histidine + 2 NADH + 3 H(+) [RHEA:20641]
